4-hydroxyphenylacetate degradation in Neisseria zalophi

Class: Aromatic compound metabolism. Proteins placed by automatic annotation (unreviewed entries).

Other members. Genes: hpaC (D0T92_00275, A0A5J6PWB4)
